(R)-pantothenate biosynthesis in Clostridium lentum

Class: Cofactor biosynthesis. Proteins placed by automatic annotation (unreviewed entries).

Sub-pathway: (R)-pantoate from 3-methyl-2-oxobutanoate
Step 1 of 2: 3-methyl-2-oxobutanoate hydroxymethyltransferase (EC 2.1.2.11). Genes: panB (H8R92_07995, A0A8I0A5D6)
  (6R)-5,10-methylene-5,6,7,8-tetrahydrofolate + 3-methyl-2-oxobutanoate + H2O = 2-dehydropantoate + (6S)-5,6,7,8-tetrahydrofolate [RHEA:11824]

Sub-pathway: beta-alanine from L-aspartate
Step 1 of 1: aspartate 1-decarboxylase (EC 4.1.1.11). Genes: panD (H8R92_08005, A0A8I0A794)
  L-aspartate + H(+) = beta-alanine + CO2 [RHEA:19497]

Sub-pathway: (R)-pantothenate from (R)-pantoate and beta-alanine
Step 1 of 1: pantoate--beta-alanine ligase (AMP-forming) (EC 6.3.2.1). Genes: panC (H8R92_08000, A0A8I0A6D7)
  (R)-pantoate + beta-alanine + ATP = (R)-pantothenate + AMP + diphosphate + H(+) [RHEA:10912]
